Archaeal ribosomal proteins in Roseococcus microcysteis NIBR12

Genome GCF_014764365.1 (Alphaproteobacteria); 1 of 33 orthologous groups present.

- Rpl7Ae, Ribosomal protein L7Ae (RNA K-turn-binding protein) (COG1358): ICW72_RS16050 (WP_223880990.1, 211 aa)
Not found in this genome: RPP1A (COG2058), RPL13 (COG4352), RPL14A (COG2163), RPL15A (COG1632), RPL18A (COG1727), RPL19A (COG2147), RPL20A (COG2157), RPL21A (COG2139), RPL24A (COG2075), RPL30E (COG1911), RPL31A (COG2097), Rpl32e (COG1717), RPL34A (COG2174), Rpl35A (COG2451), RPL43A (COG1997), RPL37A (COG2126), RPL39 (COG2167), RPL40A (COG1552), RPL42A (COG1631), RPS3A (COG1890), RPS4A (COG1471), RPS6A (COG2125), RPS8A (COG2007), RPS17A (COG1383), RPS19A (COG2238), RPS24A (COG2004), RPS25 (COG4901), RPS26B (COG4830), RPS27ae (COG1998), RPS27A (COG2051), RPS28A (COG2053), RPS30 (COG4919)
